Methane metabolism - Reinekea forsetii
KEGG pathway rfo00680
Organism: Reinekea forsetii (Prokaryotes > Bacteria > other Gammaproteobacteria > Reinekea)
Genes are placed on KEGG's reference pathway by orthology. The organism may not use every step.
Class: Metabolism > Energy metabolism

Methane is metabolized principally by methanotrophs and methanogens in the global carbon cycle. Methanotrophs consume methane as the only source of carbon, while methanogens produce methane as a metabolic byproduct. Methylotrophs, which are microorganisms that can obtain energy for growth by oxidizing one-carbon compounds, such as methanol and methane, are situated between methanotrophs and methanogens. Methanogens can obtain energy for growth by converting a limited number of substrates to methane under anaerobic conditions. Three types of methanogenic pathways are known: CO2 to methane, methanol to methane, and acetate to methane. Methanogens use 2-mercaptoethanesulfonate (CoM; coenzyme M) as the terminal methyl carrier in methanogenesis and have four enzymes for CoM biosynthesis. Coenzyme B-Coenzyme M heterodisulfide reductase (Hdr), requiring for the final reaction steps of methanogenic pathway, is divided into two types: cytoplasmic HdrABC in most methanogens and membrane-bound HdrED in Methanosarcina species. In methanotrophs and methyltrophs methane is oxidized to form formaldehyde, which is at the diverging point for further oxidation to CO2 for energy source and assimilation for biosynthesis. There are three pathways that convert formaldehyde to C2 or C3 compounds: serine pathway, ribulose monophosphate pathway, and xylulose monophosphate pathway. The first two pathways are found in prokaryotes and the third is found in yeast. As a special case of methylotrophs, various amines can be used as carbon sources in trimethylamine metabolism.

## Serine biosynthesis, glycerate-3P => serine (module M00020, complete in this genome)
1) 3-Phospho-D-glycerate => 3-Phosphonooxypyruvate. 3-Phospho-D-glycerate + NAD+ <=> 3-Phosphonooxypyruvate + NADH + H+ (R01513, EC 1.1.1.95). Catalysed by D-3-phosphoglycerate dehydrogenase / 2-oxoglutarate reductase: REIFOR_00924, REIFOR_00224, REIFOR_02476.
2) 3-Phosphonooxypyruvate => O-Phospho-L-serine. O-Phospho-L-serine + 2-Oxoglutarate <=> 3-Phosphonooxypyruvate + L-Glutamate (R04173, EC 2.6.1.52). Catalysed by phosphoserine aminotransferase: REIFOR_00925.
3) O-Phospho-L-serine => L-Serine. O-Phospho-L-serine + H2O <=> L-Serine + Orthophosphate (R00582, EC 3.1.3.3). Catalysed by phosphoserine phosphatase: REIFOR_00870; phosphoserine / homoserine phosphotransferase: REIFOR_01700.

## Formaldehyde assimilation, xylulose monophosphate pathway (module M00344, partly present)
1) Formaldehyde => Glycerone. Reaction R01440. No gene is listed for this step.
2) Glycerone => Glycerone phosphate. Reaction R01011. No gene is listed for this step.
3) Glycerone phosphate <=> D-Fructose 1,6-bisphosphate. D-Fructose 1,6-bisphosphate <=> Glycerone phosphate + D-Glyceraldehyde 3-phosphate (R01068, EC 4.1.2.13). Catalysed by fructose-bisphosphate aldolase, class II: REIFOR_03212, REIFOR_03262.
4) D-Fructose 1,6-bisphosphate => D-Fructose 6-phosphate. D-Fructose 1,6-bisphosphate + H2O <=> D-Fructose 6-phosphate + Orthophosphate (R00762, EC 3.1.3.11). Catalysed by fructose-1,6-bisphosphatase II: REIFOR_00052; fructose-1,6-bisphosphatase I: REIFOR_00207.

## Further reactions
  Glycine => L-Serine. 5,10-Methylenetetrahydrofolate + Glycine + H2O <=> Tetrahydrofolate + L-Serine (R00945, EC 2.1.2.1). Catalysed by glycine hydroxymethyltransferase: REIFOR_00396.
  Hydroxypyruvate => D-Glycerate. D-Glycerate + NAD+ <=> Hydroxypyruvate + NADH + H+ (R01388, EC 1.1.1.29). Catalysed by glycerate dehydrogenase: REIFOR_01355.
  2-Phospho-D-glycerate <=> Phosphoenolpyruvate. 2-Phospho-D-glycerate <=> Phosphoenolpyruvate + H2O (R00658, EC 4.2.1.11). Catalysed by enolase 1/2/3: REIFOR_00955.
  Phosphoenolpyruvate => Oxaloacetate. Orthophosphate + Oxaloacetate <=> H2O + Phosphoenolpyruvate + CO2 (R00345, EC 4.1.1.31). Catalysed by phosphoenolpyruvate carboxylase: REIFOR_01874.
  Acetyl phosphate <=> Acetyl-CoA. Acetyl-CoA + Orthophosphate <=> CoA + Acetyl phosphate (R00230, EC 2.3.1.8). Catalysed by phosphate acetyltransferase: REIFOR_01379.
  Acetate <=> Acetyl-CoA. ATP + Acetate + CoA <=> AMP + Diphosphate + Acetyl-CoA (R00235, EC 6.2.1.1). Catalysed by acetyl-CoA synthetase: REIFOR_03205.
  D-Fructose 6-phosphate => D-Fructose 1,6-bisphosphate. ATP + D-Fructose 6-phosphate <=> ADP + D-Fructose 1,6-bisphosphate (R00756, EC 2.7.1.11). Catalysed by 6-phosphofructokinase 1: REIFOR_00829.
  L-Serine => 5,10-Methylenetetrahydromethanopterin. L-Serine + 5,6,7,8-Tetrahydromethanopterin <=> 5,10-Methylenetetrahydromethanopterin + Glycine + H2O (R09099, EC 2.1.2.1). Catalysed by glycine hydroxymethyltransferase: REIFOR_00396.
  2-Phospho-D-glycerate <=> 3-Phospho-D-glycerate (R01518, EC 5.4.2.12). Catalysed by 2,3-bisphosphoglycerate-independent phosphoglycerate mutase: REIFOR_00889.
  Methylamine => N-Methyl-L-glutamate. Methylamine + L-Glutamate <=> Ammonia + N-Methyl-L-glutamate (R01586, EC 2.1.1.21). Catalysed by methylamine---glutamate N-methyltransferase subunit C: REIFOR_02451.

## Modules complete in this genome
  Serine biosynthesis, glycerate-3P => serine (M00020)
